Arginine biosynthesis II (acetyl cycle)

Organism: Cyanidioschyzon merolae
Source: Plant Reactome R-CME-1119622; GO: obsolete L-arginine biosynthetic process via ornithine (GO:0042450)

Inferred computationally, by protein orthology, from the curated rice pathway; names of forms and residue numbers follow that pathway's proteins.

Parent pathway: Amino acid biosynthesis

Steps, following the curated links (steps without a link are placed after those that make their inputs):

1. Synthesis of L-Ornithine catalyzed by acetyltransferase
Reaction: N-acetyl-L-ornithine + L-Glu → L-Orn + NAcGlu
Compartment: plastid stroma
Catalysed by: CYME_CMS424C, L-glutamate N-acetyltransferase activity, acting on acetyl-L-ornithine as donor (EC 2.3.1.35)
Where:
  N-acetyl-L-ornithine = N(2)-acetyl-L-ornithine
  L-Glu = L-glutamate(1-)
  L-Orn = L-ornithinium(1+)
  NAcGlu = N-acetyl-L-glutamic acid

2. Conversion of NAcGlu to N-acetylglutamyl phosphate
Reaction: NAcGlu + ATP → N-acetylglutamyl-phosphate + ADP
Compartment: plastid stroma
Catalysed by: argB, acetylglutamate kinase activity (EC 2.7.2.8)
Where:
  N-acetylglutamyl-phosphate = N-acetyl-L-gamma-glutamyl phosphate
Followed by: step 3

3. Conversion of N-acetylglutamyl phosphate to N-acetyl-L-glutamate-5-semialdehyde
Reaction: N-acetylglutamyl-phosphate + NADPH → N-acetyl-L-glutamate 5-semialdehyde + NADP+ + Pi
Compartment: plastid stroma
Catalysed by: CYME_CMN048C, N-acetyl-gamma-glutamyl-phosphate reductase (NADP+) activity (EC 1.2.1.38)
Where:
  N-acetyl-L-glutamate 5-semialdehyde = 2-acetamido-5-oxopentanoic acid

4. Conversion of L-citrulline to L-argininosuccinate
Reaction: L-Asp + L-Cit + ATP → N-(L-Arginino)succinate + PPi + adenosine 5'-monophosphate
Compartment: plastid stroma
Catalysed by: CYME_CMT305C, argininosuccinate synthase activity (EC 6.3.4.5)
Where:
  L-Asp = L-aspartate(1-)
  L-Cit = L-citrulline zwitterion
  N-(L-Arginino)succinate = (N(omega)-L-arginino)succinate(1-)

Participating genes (4): CYME_CMN048C, CYME_CMS424C, CYME_CMT305C, argB